Pathway: beta-Lactam resistance - Dechloromonas aquae
KEGG pathway daj01501
Organism: Dechloromonas aquae (Prokaryotes > Bacteria > Betaproteobacteria > Dechloromonas)
Derived from the reference map by orthology, which does not show that the pathway is active here.
Only part of this genome's gene assignments is listed here.
Class: Human Diseases > Drug resistance: antimicrobial

The beta-lactam antibiotics are the most widely used group of antibiotics, which exert their effect by interfering with the structural crosslinking of peptidoglycans in bacterial cell walls. Over the past decades, a rapid increase in the number of beta-lactam-resistant clinical isolates is observed. Bacterial resistance to beta-lactam antibiotics can be achieved by any of the following strategies: producing inactivating enzymes called beta-lactamases, altering the beta-lactam targets of penicillin-binding proteins (PBPs), reducing transport of beta-lactams into the periplasmic space via changes in porins, and using the mechanisms for exclusion of beta-lactams by way of efflux pumps. Resistance may result from intrinsic properties of organisms, through gene mutations, and through plasmid- and transposon-specified genes.

[Interactions and regulation (reference wiring, genes placed by orthology)]
- beta-Lactam antibiotics inhibits VX159_14855 [mrcA], mrdA and VX159_09995 [tolC].

[Genes]
- nagZ (VX159_06850): beta-N-acetylhexosaminidase [K01207; EC 3.2.1.52]
- VX159_14855: penicillin-binding protein 1A [K05366; EC 2.4.99.28, 3.4.16.4]
- mrdA (VX159_15640): penicillin-binding protein 2 [K05515; EC 3.4.16.4]
- VX159_09995: TolC family protein [K12340]
